MapMan bin: Cellular respiration > oxidative phosphorylation > cytochrome c reductase complex > component QCR9
Species: Magnolia biondii
Database: MapMan bin assignment (PLAZA 5.0)
Identifier: 2.4.3.8
Parent bin: Cellular respiration > oxidative phosphorylation > cytochrome c reductase complex

Genes assigned to this bin (1):
- MBI17_g08353_MAGBIO
